Pathway: Cysteine and methionine metabolism - Nitrobacter hamburgensis
KEGG pathway nha00270
Organism: Nitrobacter hamburgensis (Prokaryotes > Bacteria > Alphaproteobacteria > Nitrobacter)
The steps and any description are KEGG's general ones. This genome's genes are matched to them by orthology.
Class: Metabolism > Amino acid metabolism

Cysteine and methionine are sulfur-containing amino acids. Cysteine is synthesized from serine through different pathways in different organism groups. In bacteria and plants, cysteine is converted from serine (via acetylserine) by transfer of hydrogen sulfide. In animals, methionine-derived homocysteine is used as sulfur source and its condensation product with serine (cystathionine) is converted to cysteine. Cysteine is metabolized to pyruvate in multiple routes. Methionine is an essential amino acid, which animals cannot synthesize. In bacteria and plants, methionine is synthesized from aspartate. S-Adenosylmethionine (SAM), synthesized from methionine and ATP, is a methyl group donor in many important transfer reactions including DNA methylation for regulation of gene expression. SAM may also be used to regenerate methionine in the methionine salvage pathway.

Methionine biosynthesis, aspartate => homoserine => methionine (module M00017, complete in this genome)
Step 1: L-Aspartate => 4-Phospho-L-aspartate. ATP + L-Aspartate <=> ADP + 4-Phospho-L-aspartate (R00480, EC 2.7.2.4). Catalysed by aspartate kinase: Nham_0472.
Step 2: 4-Phospho-L-aspartate => L-Aspartate 4-semialdehyde. L-Aspartate 4-semialdehyde + Orthophosphate + NADP+ <=> 4-Phospho-L-aspartate + NADPH + H+ (R02291, EC 1.2.1.11). Catalysed by aspartate-semialdehyde dehydrogenase: Nham_3593.
Step 3: L-Aspartate 4-semialdehyde <=> L-Homoserine. L-Homoserine + NAD+ <=> L-Aspartate 4-semialdehyde + NADH + H+ (R01773, EC 1.1.1.3). Catalysed by homoserine dehydrogenase: Nham_2309. Alternatively: L-Homoserine + NADP+ <=> L-Aspartate 4-semialdehyde + NADPH + H+ (R01775, EC 1.1.1.3). Catalysed by homoserine dehydrogenase: Nham_2309.
Step 4: L-Homoserine <=> O-Succinyl-L-homoserine. Succinyl-CoA + L-Homoserine <=> CoA + O-Succinyl-L-homoserine (R01777, EC 2.3.1.46). Catalysed by homoserine O-acetyltransferase/O-succinyltransferase: Nham_0676.
Step 5: O-Succinyl-L-homoserine => L-Cystathionine. O-Succinyl-L-homoserine + L-Cysteine <=> L-Cystathionine + Succinate (R03260, EC 2.5.1.48). Catalysed by cystathionine gamma-synthase: Nham_0684.
Step 6: From the product of step 3: L-Homoserine => O-Phospho-L-homoserine. Reaction R01771. No gene is listed for this step.
Step 7: O-Phospho-L-homoserine => L-Cystathionine. Reaction R13363. No gene is listed for this step.
Step 8: L-Cystathionine => L-Homocysteine. L-Cystathionine + H2O <=> L-Homocysteine + Ammonia + Pyruvate (R01286, EC 4.4.1.13). Catalysed by cysteine-S-conjugate beta-lyase: Nham_2072.
Step 9: L-Homocysteine => L-Methionine. 5-Methyltetrahydrofolate + L-Homocysteine <=> Tetrahydrofolate + L-Methionine (R00946, EC 2.1.1.13). Catalysed by 5-methyltetrahydrofolate--homocysteine methyltransferase: Nham_0363. Alternatively: 5-Methyltetrahydropteroyltri-L-glutamate + L-Homocysteine <=> Tetrahydropteroyltri-L-glutamate + L-Methionine (R04405, EC 2.1.1.14). Catalysed by 5-methyltetrahydropteroyltriglutamate--homocysteine methyltransferase: Nham_3661.

Cysteine biosynthesis, serine => cysteine (module M00021, complete in this genome)
Step 1: L-Serine <=> O-Acetyl-L-serine. L-Serine + Acetyl-CoA <=> O-Acetyl-L-serine + CoA (R00586, EC 2.3.1.30). Catalysed by serine O-acetyltransferase: Nham_2579.
Step 2: O-Acetyl-L-serine + Hydrogen sulfide => L-Cysteine. O-Acetyl-L-serine + Hydrogen sulfide <=> L-Cysteine + Acetate (R00897, EC 2.5.1.47). Catalysed by cysteine synthase: Nham_1773, Nham_2067.

Methionine degradation (module M00035, partly present)
Step 1: L-Methionine => S-Adenosyl-L-methionine. Orthophosphate + Diphosphate + S-Adenosyl-L-methionine <=> ATP + L-Methionine + H2O (R00177, EC 2.5.1.6). Catalysed by S-adenosylmethionine synthetase: Nham_2753.
Step 2: S-Adenosyl-L-methionine => S-Adenosyl-L-homocysteine. Reaction R04858. No gene is listed for this step.
Step 3: S-Adenosyl-L-homocysteine => L-Homocysteine. S-Adenosyl-L-homocysteine + H2O <=> Adenosine + L-Homocysteine (R00192, EC 3.13.2.1). Catalysed by adenosylhomocysteinase: Nham_2752.
Step 4: L-Serine + L-Homocysteine => L-Cystathionine. Reaction R01290. No gene is listed for this step.

Further reactions
5'-Methylthioadenosine => 5-Methylthio-D-ribose. 5'-Methylthioadenosine + H2O <=> Adenine + 5-Methylthio-D-ribose (R01401, EC 3.2.2.9). Catalysed by adenosylhomocysteine nucleosidase: Nham_3696.
5'-Methylthioadenosine => S-Methyl-5-thio-D-ribose 1-phosphate. 5'-Methylthioadenosine + Orthophosphate <=> Adenine + S-Methyl-5-thio-D-ribose 1-phosphate (R01402, EC 2.4.2.28). Catalysed by purine-nucleoside/S-methyl-5'-thioadenosine phosphorylase / adenosine deaminase: Nham_3093.
S-Adenosyl-L-homocysteine => S-Ribosyl-L-homocysteine. S-Adenosyl-L-homocysteine + H2O <=> S-Ribosyl-L-homocysteine + Adenine (R00194, EC 3.2.2.9). Catalysed by adenosylhomocysteine nucleosidase: Nham_3696.
L-Methionine => Methanethiol. L-Methionine + H2O <=> Methanethiol + Ammonia + 2-Oxobutanoate (R00654, EC 4.4.1.11). Catalysed by methionine-gamma-lyase: Nham_1875.
Methanethiol => L-Methionine. O-Acetyl-L-homoserine + Methanethiol <=> L-Methionine + Acetate (R00651, EC 2.5.1.49). Catalysed by O-acetylhomoserine (thiol)-lyase: Nham_2458.
S-Adenosyl-L-methionine => N-Acyl-L-homoserine lactone + 5'-Methylthioadenosine. Acyl-[acyl-carrier protein] + S-Adenosyl-L-methionine <=> Acyl-carrier protein + 5'-Methylthioadenosine + N-Acyl-L-homoserine lactone (R08940, EC 2.3.1.184). Catalysed by acyl homoserine lactone synthase: Nham_4570.
L-Homoserine => O-Acetyl-L-homoserine. Acetyl-CoA + L-Homoserine <=> CoA + O-Acetyl-L-homoserine (R01776, EC 2.3.1.31). Catalysed by homoserine O-acetyltransferase/O-succinyltransferase: Nham_0676.
O-Acetyl-L-homoserine => L-Homocysteine. O-Acetyl-L-homoserine + Hydrogen sulfide <=> L-Homocysteine + Acetate (R01287, EC 2.5.1.49). Catalysed by O-acetylhomoserine (thiol)-lyase: Nham_2458.
O-Acetyl-L-homoserine => L-Homocysteine. O-Acetyl-L-homoserine + Thiosulfate + Thioredoxin + H+ <=> L-Homocysteine + Sulfite + Thioredoxin disulfide + Acetate (R02026). Catalysed by cystathionine gamma-synthase: Nham_0684; O-acetylhomoserine (thiol)-lyase: Nham_2458.
O-Acetyl-L-homoserine => L-Cystathionine. O-Acetyl-L-homoserine + L-Cysteine <=> L-Cystathionine + Acetate (R03217, EC 2.5.1.48). Catalysed by cystathionine gamma-synthase: Nham_0684.
O-Succinyl-L-homoserine => 2-Oxobutanoate. O-Succinyl-L-homoserine + H2O <=> 2-Oxobutanoate + Succinate + Ammonia (R00999, EC 2.5.1.48). Catalysed by cystathionine gamma-synthase: Nham_0684.
2-Oxobutanoate <=> (S)-2-Aminobutanoate. (S)-2-Aminobutanoate + 2-Oxoglutarate <=> 2-Oxobutanoate + L-Glutamate (R10991, EC 2.6.1.42). Catalysed by branched-chain amino acid aminotransferase: Nham_3139.
(S)-2-Aminobutanoate => gamma-L-Glutamyl-L-2-aminobutyrate. ATP + L-Glutamate + (S)-2-Aminobutanoate <=> ADP + Orthophosphate + gamma-L-Glutamyl-L-2-aminobutyrate (R10993, EC 6.3.2.2). Catalysed by glutamate---cysteine ligase: Nham_0250.
gamma-L-Glutamyl-L-2-aminobutyrate => Ophthalmate. ATP + gamma-L-Glutamyl-L-2-aminobutyrate + Glycine <=> ADP + Orthophosphate + Ophthalmate (R10994, EC 6.3.2.3). Catalysed by glutathione synthase: Nham_0145.
O-Succinyl-L-homoserine => L-Homocysteine. O-Succinyl-L-homoserine + Hydrogen sulfide <=> L-Homocysteine + Succinate (R01288, EC 2.5.1.48, 2.5.1.-). Catalysed by cystathionine gamma-synthase: Nham_0684; O-succinylhomoserine sulfhydrylase: Nham_0219.
L-Cysteine <=> Pyruvate. L-Cysteine + H2O <=> Hydrogen sulfide + Pyruvate + Ammonia (R00782, EC 4.4.1.13). Catalysed by cysteine-S-conjugate beta-lyase: Nham_2072.
3-Sulfino-L-alanine => 3-Sulfinylpyruvate. 3-Sulfino-L-alanine + 2-Oxoglutarate <=> 3-Sulfinylpyruvate + L-Glutamate (R02619, EC 2.6.1.1). Catalysed by aspartate aminotransferase: Nham_1103.
Mercaptopyruvate => Pyruvate. Mercaptopyruvate + Thioredoxin <=> Hydrogen sulfide + Pyruvate + Thioredoxin disulfide (R03105, EC 2.8.1.2). Catalysed by thiosulfate/3-mercaptopyruvate sulfurtransferase: Nham_2916.
L-Cysteine <=> Mercaptopyruvate. L-Cysteine + 2-Oxoglutarate <=> Mercaptopyruvate + Glutamate (R00896, EC 2.6.1.1). Catalysed by aspartate aminotransferase: Nham_1103.
L-Cysteate <=> 3-Sulfopyruvate. L-Cysteate + 2-Oxoglutarate <=> 3-Sulfopyruvate + L-Glutamate (R02433, EC 2.6.1.1). Catalysed by aspartate aminotransferase: Nham_1103.
L-Cystine => Thiocysteine. L-Cystine + H2O <=> Pyruvate + Ammonia + Thiocysteine (R02408, EC 4.4.1.13). Catalysed by cysteine-S-conjugate beta-lyase: Nham_2072.
O-Phospho-L-serine <=> 3-Phosphonooxypyruvate. O-Phospho-L-serine + 2-Oxoglutarate <=> 3-Phosphonooxypyruvate + L-Glutamate (R04173, EC 2.6.1.52). Catalysed by phosphoserine aminotransferase: Nham_1118.
3-Phosphonooxypyruvate <=> 3-Phospho-D-glycerate. 3-Phospho-D-glycerate + NAD+ <=> 3-Phosphonooxypyruvate + NADH + H+ (R01513, EC 1.1.1.95). Catalysed by D-3-phosphoglycerate dehydrogenase / 2-oxoglutarate reductase: Nham_1119.
O-Phospho-L-serine => L-Cysteine. O-Phospho-L-serine + Hydrogen sulfide <=> L-Cysteine + Orthophosphate (R07274, EC 2.5.1.47). Catalysed by cysteine synthase: Nham_1773, Nham_2067.
(2R)-3-Sulfolactate <=> 3-Sulfopyruvate. (2R)-3-Sulfolactate + NAD+ <=> 3-Sulfopyruvate + NADH + H+ (R07136, EC 1.1.1.37). Catalysed by malate dehydrogenase: Nham_0545.

Modules complete in this genome
Cysteine biosynthesis, serine => cysteine (M00021)
Methionine biosynthesis, aspartate => homoserine => methionine (M00017)
